mTOR signaling pathway - Meriones unguiculatus (Mongolian gerbil)
KEGG pathway mun04150
Organism: Meriones unguiculatus (Mongolian gerbil) (Eukaryotes > Animals > Mammals > Rodents)
The steps and any description are KEGG's general ones. This genome's genes are matched to them by orthology.
Class: Environmental Information Processing > Signal transduction

## Interactions and regulation (reference wiring, genes placed by orthology)
- L-Leucine inhibits Sesn2.
- Sesn2 inhibits Mios group (Mios, Seh1l, Wdr24, Wdr59, Sec13).
- Mios group inhibits Depdc5/Nprl2/Nprl3.
- Depdc5/Nprl2/Nprl3 inhibits Rragb/Rraga.
- Rragb/Rraga binds Rragc/Rragd.
- L-Arginine inhibits Castor1.
- Castor1 inhibits Mios group.
- Castor1 binds Castor2.
- Slc7a5 binds Slc3a2.
- AMP activates Prkaa2/Prkaa1.
- Prkaa2/Prkaa1 activates the complex of Tsc1/Tsc2 + Tbc1d7 by phosphorylation.
- Prkaa2/Prkaa1 inhibits Mtor by phosphorylation.
- The complex of Tsc1/Tsc2 + Tbc1d7 inhibits Rheb.
- Rheb activates Mtor.
- Mtor binds Mlst8, Telo2, Rptor and Tti1.
- Mtor activates Clip1, Grb10, Lpin1/Lpin3/Lpin2 and Rps6kb1/Rps6kb2 by phosphorylation.
- Mtor inhibits Ulk1/Ulk2 and Eif4ebp1 by phosphorylation.
- Telo2 binds Tti1.
- Eif4ebp1 inhibits Eif4e1b/Eif4e2/Eif4e.
- Rps6kb1/Rps6kb2 activates Eif4b and Rps6 group (Rps6, 110565807 [RP-S6e], 132649468 [RP-S6e], 132652364 [RP-S6e]) by phosphorylation.
- The complex of Stk11 + Strada/Stradb + Cab39/Cab39l activates Prkaa2/Prkaa1 by phosphorylation.
- Slc38a9 activates Lamtor1 group (Lamtor1, Lamtor2, Lamtor3, Lamtor4, Lamtor5).
- Lamtor1 group activates the complex of Rragb/Rraga + Rragc/Rragd.
- The complex of Rragb/Rraga + Rragc/Rragd activates Mtor.
- Atp6v1a group (Atp6v1a, Atp6v1b1, Atp6v1b2, Atp6v1c2, Atp6v1c1, Atp6v1d, Atp6v1e1, Atp6v1e2, Atp6v1f, Atp6v1g1, Atp6v1g2, Atp6v1g3, Atp6v1h, 110543308 [ATPeV1G]) activates Lamtor1 group.
- Fnip1/Fnip2 binds Flcn.
- The complex of Flcn + Fnip1/Fnip2 activates the complex of Rragb/Rraga + Rragc/Rragd.
- Skp2 inhibits Rragb/Rraga by ubiquitination.
- Rnf152 inhibits Rragb/Rraga by ubiquitination.
- Wnt1 group (Wnt1, Wnt2b, Wnt2, Wnt3, Wnt3a, Wnt4, Wnt5a, Wnt5b, Wnt6, Wnt7b, Wnt7a, Wnt8a, Wnt8b, Wnt9b, Wnt9a, Wnt10b, Wnt10a, Wnt11, Wnt16) activates the complex of Fzd1 group (Fzd1, Fzd7, Fzd2, Fzd3, Fzd4, Fzd8, Fzd5, Fzd6, Fzd10, Fzd9) + Lrp5/Lrp6.
- The complex of Fzd1 group + Lrp5/Lrp6 activates Dvl3/Dvl2/Dvl1.
- Dvl3/Dvl2/Dvl1 inhibits Gsk3b.
- Gsk3b activates the complex of Tsc1/Tsc2 + Tbc1d7 by phosphorylation.
- Tnf activates Tnfrsf1a.
- Tnfrsf1a activates Ikbkb.
- Ikbkb inhibits the complex of Tsc1/Tsc2 + Tbc1d7 by phosphorylation.
- Fzd1 group binds Lrp5/Lrp6.
- Ddit4 activates the complex of Tsc1/Tsc2 + Tbc1d7.
- Deptor inhibits Mtor.
- Pten inhibits Phosphatidylinositol-3,4,5-trisphosphate by phosphorylation.
- Phosphatidylinositol-3,4,5-trisphosphate activates Pdpk1.
- Pdpk1 activates Akt2/Akt1/Akt3 by phosphorylation.
- Akt2/Akt1/Akt3 activates Chuk/110544653 [IKBKA].
- Akt2/Akt1/Akt3 inhibits Akt1s1 and the complex of Tsc1/Tsc2 + Tbc1d7 by phosphorylation.
- Akt1s1 inhibits Rptor and Mtor.
- Chuk/110544653 [IKBKA] activates Mtor by phosphorylation.
- Mtor binds Rictor.
- Mtor activates Rhoa/110540728 [RHOA], Prkca/Prkcb/Prkcg and Sgk1 by phosphorylation.
- Rictor binds Mapkap1 and Prr5/Prr5l.
- Igf1/Ins activates Igf1r.
- Igf1r activates Grb2 and Irs1.
- Grb2 activates Sos1/Sos2.
- Sos1/Sos2 activates Hras group (Hras, Kras, Nras, 110544642 [NRAS]).
- Hras group activates Braf/Raf1.
- Braf/Raf1 activates Map2k1/Map2k2 by phosphorylation.
- Map2k1/Map2k2 activates Mapk3/Mapk1 by phosphorylation.
- Mapk3/Mapk1 activates Rps6ka3 group (Rps6ka3, Rps6ka6, Rps6ka1, Rps6ka2) by phosphorylation.
- Mapk3/Mapk1 inhibits the complex of Tsc1/Tsc2 + Tbc1d7 by phosphorylation.
- Rps6ka3 group inhibits the complex of Tsc1/Tsc2 + Tbc1d7 by phosphorylation.
- Irs1 activates Pik3cb group (Pik3cb, Pik3ca, Pik3cd, Pik3r2, Pik3r1, Pik3r3) by phosphorylation.
- Pik3cb group activates Phosphatidylinositol-3,4,5-trisphosphate.
- Pik3cb group activates Mtor by phosphorylation.
- Grb10 inhibits Igf1r.
- Rps6kb1/Rps6kb2 inhibits Irs1 by phosphorylation.

## Genes
- Wnt2b (110546992): protein Wnt-2b [K00182]
- Wnt2 (110548404): protein Wnt-2 isoform X1 [K00182]
- Wnt3 (110545664): proto-oncogene Wnt-3 [K00312]
- Wnt3a (110552179): protein Wnt-3a [K00312]
- Wnt4 (110545007): protein Wnt-4 [K00408]
- Wnt5a (110560692): protein Wnt-5a isoform X1 [K00444]
- Wnt5b (110562132): protein Wnt-5b [K00444]
- Wnt6 (110566399): protein Wnt-6 [K00445]
- Wnt7b (110545047): protein Wnt-7b isoform X2 [K00572]
- Wnt7a (110549843): protein Wnt-7a [K00572]
- Wnt8a (110551101): protein Wnt-8a isoform X1 [K00714]
- Wnt8b (110556815): protein Wnt-8b [K00714]
- Pik3cb (110548394): phosphatidylinositol 4,5-bisphosphate 3-kinase catalytic subunit beta isoform isoform X1 [K00922; EC 2.7.1.153]
- Pik3ca (110556252): phosphatidylinositol 4,5-bisphosphate 3-kinase catalytic subunit alpha isoform [K00922; EC 2.7.1.153]
- Pik3cd (110565112): phosphatidylinositol 4,5-bisphosphate 3-kinase catalytic subunit delta isoform isoform X1 [K00922; EC 2.7.1.153]
- Wnt9b (110545623): protein Wnt-9b [K01064]
- Wnt9a (110566850): protein Wnt-9a [K01064]
- Pten (110561175): phosphatidylinositol 3,4,5-trisphosphate 3-phosphatase and dual-specificity protein phosphatase PTEN [K01110; EC 3.1.3.16, 3.1.3.48, 3.1.3.67]
- Wnt10b (110547434): protein Wnt-10b [K01357]
- Wnt10a (110566381): protein Wnt-10a [K01357]
- Wnt11 (110562445): protein Wnt-11 isoform X1 [K01384]
- Wnt16 (110559723): protein Wnt-16 [K01558]
- Atp6v1h (110564479): V-type proton ATPase subunit H isoform X1 [K02144]
- Atp6v1a (110560761): V-type proton ATPase catalytic subunit A [K02145; EC 7.1.2.2]
- Atp6v1b1 (110551236): V-type proton ATPase subunit B, kidney isoform [K02147]
- Atp6v1b2 (110557632): V-type proton ATPase subunit B, brain isoform [K02147]
- Atp6v1c2 (110552276): V-type proton ATPase subunit C 2 isoform X1 [K02148]
- Atp6v1c1 (110564275): V-type proton ATPase subunit C 1 isoform X1 [K02148]
- Atp6v1d (110557052): V-type proton ATPase subunit D [K02149]
- Atp6v1e1 (110546059): V-type proton ATPase subunit E 1 [K02150]
- Atp6v1e2 (110552341): V-type proton ATPase subunit E 2 [K02150]
- Atp6v1f (110564417): V-type proton ATPase subunit F [K02151]
- 110543308: V-type H+-transporting ATPase subunit G [K02152]
- Atp6v1g1 (110556304): V-type proton ATPase subunit G 1 [K02152]
- Atp6v1g2 (110560128): V-type proton ATPase subunit G 2 isoform X1 [K02152]
- Atp6v1g3 (110560151): V-type proton ATPase subunit G 3 [K02152]
- Fzd2 (110551883): frizzled-2 [K02235]
- Fzd3 (110559143): frizzled-3 isoform X1 [K02329]
- Dvl3 (110549383): segment polarity protein dishevelled homolog DVL-3 [K02353]
- Dvl2 (110555096): segment polarity protein dishevelled homolog DVL-2 isoform X1 [K02353]
- Dvl1 (110560090): segment polarity protein dishevelled homolog DVL-1 isoform X1 [K02353]
- Fzd4 (110546346): frizzled-4 [K02354]
- Fzd8 (110549754): frizzled-8 [K02375]
- Fzd5 (110551440): frizzled-5 [K02375]
- Fzd6 (110562212): frizzled-6 [K02376]
- Fzd1 (110557235): frizzled-1 [K02432]
- Fzd7 (110559106): frizzled-7 [K02432]
- Pik3r2 (110549145): phosphatidylinositol 3-kinase regulatory subunit beta [K02649]
- Pik3r1 (110553683): phosphatidylinositol 3-kinase regulatory subunit alpha isoform X1 [K02649]
- Pik3r3 (110563512): phosphatidylinositol 3-kinase regulatory subunit gamma isoform X1 [K02649]
- Prkca (110555335): protein kinase C alpha type [K02677; EC 2.7.11.13]
- Hras (110553931): GTPase HRas isoform X1 [K02833]
- Fzd10 (110550159): frizzled-10 [K02842]
- Fzd9 (110564350): frizzled-9 [K02842]
- Rps6 (110556144): small ribosomal subunit protein eS6 [K02991]
- 110565807: small subunit ribosomal protein S6e [K02991]
- 132649468: small subunit ribosomal protein S6e [K02991]
- 132652364: small subunit ribosomal protein S6e [K02991]
- Lrp5 (110547061): low-density lipoprotein receptor-related protein 5 isoform X1 [K03068]
- Lrp6 (110551009): low-density lipoprotein receptor-related protein 6 isoform X1 [K03068]
- Gsk3b (110555390): glycogen synthase kinase-3 beta isoform X4 [K03083; EC 2.7.11.26]
- Sos1 (110547073): son of sevenless homolog 1 isoform X1 [K03099]
- Sos2 (110556913): son of sevenless homolog 2 isoform X1 [K03099]
- Tnf (110560136): LOW QUALITY PROTEIN: tumor necrosis factor [K03156]
- Tnfrsf1a (110548604): tumor necrosis factor receptor superfamily member 1A [K03158]
- Wnt1 (110547435): LOW QUALITY PROTEIN: proto-oncogene Wnt-1 [K03209]
- Eif4b (110552302): eukaryotic translation initiation factor 4B [K03258]
- Eif4e1b (110549781): LOW QUALITY PROTEIN: eukaryotic translation initiation factor 4E type 1B [K03259]
- Eif4e2 (110552948): eukaryotic translation initiation factor 4E type 2 isoform X1 [K03259]
- Eif4e (110555572): eukaryotic translation initiation factor 4E [K03259]
- Skp2 (110566051): S-phase kinase-associated protein 2 isoform X1 [K03875]
- Grb2 (110547825): growth factor receptor-bound protein 2 [K04364]
- Braf (110545779): serine/threonine-protein kinase B-raf isoform X8 [K04365; EC 2.7.11.1]
- Raf1 (110550814): RAF proto-oncogene serine/threonine-protein kinase isoform X2 [K04366; EC 2.7.11.1]
- Map2k1 (110559000): dual specificity mitogen-activated protein kinase kinase 1 [K04368; EC 2.7.12.2]
- Map2k2 (110555605): dual specificity mitogen-activated protein kinase kinase 2 isoform X1 [K04369; EC 2.7.12.2]
- Lamtor3 (110562149): ragulator complex protein LAMTOR3 [K04370]
- Mapk3 (110547978): mitogen-activated protein kinase 3 [K04371; EC 2.7.11.24]
- Mapk1 (110553796): mitogen-activated protein kinase 1 isoform X2 [K04371; EC 2.7.11.24]
- Rps6ka3 (110543451): ribosomal protein S6 kinase alpha-3 isoform X1 [K04373; EC 2.7.11.1]
- Rps6ka6 (110543863): ribosomal protein S6 kinase alpha-6 isoform X1 [K04373; EC 2.7.11.1]
- Rps6ka1 (110552339): ribosomal protein S6 kinase alpha-1 isoform X2 [K04373; EC 2.7.11.1]
- Rps6ka2 (110564837): ribosomal protein S6 kinase alpha-2 isoform X1 [K04373; EC 2.7.11.1]
- Akt2 (110556719): RAC-beta serine/threonine-protein kinase isoform X1 [K04456; EC 2.7.11.1]
- Akt1 (110558966): RAC-alpha serine/threonine-protein kinase [K04456; EC 2.7.11.1]
- Akt3 (110564898): RAC-gamma serine/threonine-protein kinase isoform X1 [K04456; EC 2.7.11.1]
- 110544653: LOW QUALITY PROTEIN: inhibitor of nuclear factor kappa-B kinase subunit alpha-like [K04467; EC 2.7.11.10]
- Chuk (110552966): inhibitor of nuclear factor kappa-B kinase subunit alpha isoform X1 [K04467; EC 2.7.11.10]
- 110540728: transforming protein RhoA-like isoform X1 [K04513]
- Rhoa (110565123): transforming protein RhoA isoform X2 [K04513]
- Ins (110547298): insulin [K04526]
- Rps6kb1 (110553742): ribosomal protein S6 kinase beta-1 isoform X1 [K04688; EC 2.7.11.1]
- Rps6kb2 (110560360): ribosomal protein S6 kinase beta-2 isoform X1 [K04688; EC 2.7.11.1]
- Igf1r (110547261): insulin-like growth factor 1 receptor isoform X1 [K05087; EC 2.7.10.1]
- Igf1 (110561622): insulin-like growth factor I isoform X5 [K05459]
- Pdpk1 (110553013): 3-phosphoinositide-dependent protein kinase 1 [K06276; EC 2.7.11.1]
- Slc3a2 (110557463): amino acid transporter heavy chain SLC3A2 [K06519]
- Prkaa2 (110556367): 5'-AMP-activated protein kinase catalytic subunit alpha-2 isoform X1 [K07198; EC 2.7.11.31]
- Prkaa1 (110563129): 5'-AMP-activated protein kinase catalytic subunit alpha-1 isoform X1 [K07198; EC 2.7.11.31]
- Mtor (110548161): serine/threonine-protein kinase mTOR [K07203; EC 2.7.11.1]
- Rptor (110550003): regulatory-associated protein of mTOR isoform X1 [K07204]
- Eif4ebp1 (110550200): eukaryotic translation initiation factor 4E-binding protein 1 [K07205]
- Tsc1 (110550703): hamartin isoform X1 [K07206]
- Tsc2 (110553023): tuberin isoform X1 [K07207]
- Rheb (110565714): GTP-binding protein Rheb [K07208]
- Ikbkb (110556613): inhibitor of nuclear factor kappa-B kinase subunit beta isoform X1 [K07209; EC 2.7.11.10]
- Stk11 (110551353): serine/threonine-protein kinase STK11 isoform X1 [K07298; EC 2.7.11.1]
- Kras (110558913): GTPase KRas isoform X1 [K07827]
- 110544642: GTPase NRas [K07828]
- Nras (110544765): GTPase NRas [K07828]
- Mlst8 (110553027): target of rapamycin complex subunit LST8 [K08266]
- Rictor (110563624): rapamycin-insensitive companion of mTOR isoform X1 [K08267]
- Ulk2 (110549788): serine/threonine-protein kinase ULK2 [K08269; EC 2.7.11.1]
- Ddit4 (110552284): DNA damage-inducible transcript 4 protein [K08270]
- Strada (110547047): STE20-related kinase adapter protein alpha [K08271]
- Cab39 (110561685): calcium binding protein 39 [K08272]
- Cab39l (110566631): calcium binding protein 39 [K08272]
- Flcn (110549988): folliculin [K09594]
- Clip1 (110545340): CAP-Gly domain-containing linker protein 1 [K10421]
- Telo2 (110548683): telomere length regulation protein [K11137]
- Sgk1 (110550419): serine/threonine-protein kinase Sgk1 isoform X2 [K13302; EC 2.7.11.1]
- Slc7a5 (110545213): large neutral amino acids transporter small subunit 1 [K13780]
- Sec13 (110548932): protein SEC13 homolog [K14004]
- Seh1l (110562688): nucleoporin SEH1 isoform X1 [K14299]
- Slc38a9 (110558763): neutral amino acid transporter 9 isoform X1 [K14995]
- Rnf152 (110558851): E3 ubiquitin-protein ligase RNF152 [K15705; EC 2.3.2.27]
- Lpin1 (110541588): phosphatidate phosphatase LPIN1 isoform X1 [K15728; EC 3.1.3.4]
- Lpin3 (110552797): phosphatidate phosphatase LPIN3 isoform X1 [K15728; EC 3.1.3.4]
- Lpin2 (110558713): phosphatidate phosphatase LPIN2 isoform X2 [K15728; EC 3.1.3.4]
- Irs1 (110547502): insulin receptor substrate 1 isoform X1 [K16172]
- Akt1s1 (110546783): proline-rich AKT1 substrate 1 isoform X1 [K16184]
- Rragb (110541180): Ras-related GTP-binding protein A/B [K16185]
- Rraga (110556139): Ras-related GTP-binding protein A/B [K16185]
- Rragc (110540050): Ras-related GTP-binding protein C/D [K16186]
- Rragd (110547359): Ras-related GTP-binding protein C/D [K16186]
- Lamtor5 (110545493): ragulator complex protein LAMTOR5 [K16344]
- Stradb (110557657): STE20-related kinase adapter protein beta [K17532]
- Prkcb (110559612): protein kinase C beta type isoform X1 [K19662; EC 2.7.11.13]
- Prkcg (110556016): protein kinase C gamma type [K19663; EC 2.7.11.13]
- Grb10 (110554529): growth factor receptor-bound protein 10 isoform X3 [K20064]
- Sesn2 (110557188): sestrin-2 isoform X1 [K20394]
- Tbc1d7 (110544203): TBC1 domain family member 7 [K20396]
- Lamtor1 (110557541): ragulator complex protein LAMTOR1 [K20397]
- Lamtor2 (110548967): ragulator complex protein LAMTOR2 [K20398]
- Lamtor4 (110556786): ragulator complex protein LAMTOR4 [K20399]
- Fnip1 (110560225): folliculin-interacting protein 1 [K20400]
- Fnip2 (110558593): folliculin-interacting protein 2 [K20401]
- Deptor (110556340): DEP domain-containing mTOR-interacting protein [K20402]
- Tti1 (110566129): TELO2-interacting protein 1 [K20403]
- Depdc5 (110557454): GATOR1 complex protein DEPDC5 isoform X1 [K20404]
- Nprl2 (110565860): GATOR1 complex protein NPRL2 isoform X1 [K20405]
- Nprl3 (110561263): GATOR1 complex protein NPRL3 isoform X1 [K20406]
- Mios (110561171): GATOR complex protein MIOS [K20407]
- Wdr24 (110548710): GATOR complex protein WDR24 isoform X2 [K20408]
- Wdr59 (110546014): GATOR complex protein WDR59 isoform X2 [K20409]
- Mapkap1 (110553676): target of rapamycin complex 2 subunit MAPKAP1 isoform X1 [K20410]
- Prr5 (110545031): proline-rich protein 5 isoform X2 [K20411]
- Prr5l (110557498): proline-rich protein 5-like [K20411]
- Ulk1 (110553155): serine/threonine-protein kinase ULK1 isoform X1 [K21357; EC 2.7.11.1]
- Castor1 (110557779): cytosolic arginine sensor for mTORC1 subunit 1 [K23080]
- Castor2 (110554200): cytosolic arginine sensor for mTORC1 subunit 2 [K23081]
